L-histidine biosynthesis in Corynebacterium doosanense CAU 212 = DSM 45436

Class: Amino-acid biosynthesis. Proteins placed by automatic annotation (unreviewed entries).

Sub-pathway: L-histidine from 5-phospho-alpha-D-ribose 1-diphosphate
Step 1 of 9: ATP phosphoribosyltransferase (EC 2.4.2.17). Genes: hisG (CDOO_07365, A0A097IG32)
  1-(5-phospho-beta-D-ribosyl)-ATP + diphosphate = 5-phospho-alpha-D-ribose 1-diphosphate + ATP [RHEA:18473]
Step 2 of 9: phosphoribosyl-ATP diphosphatase (EC 3.6.1.31). Genes: hisE (CDOO_07370, A0A097IG61)
  1-(5-phospho-beta-D-ribosyl)-ATP + H2O = 1-(5-phospho-beta-D-ribosyl)-5'-AMP + diphosphate + H(+) [RHEA:22828]
Step 3 of 9: phosphoribosyl-AMP cyclohydrolase (EC 3.5.4.19); phosphoribosyl-ATP diphosphatase (EC 3.6.1.31). Genes: hisI (CDOO_09145, A0A097IH22)
  1-(5-phospho-beta-D-ribosyl)-5'-AMP + H2O = 1-(5-phospho-beta-D-ribosyl)-5-[(5-phospho-beta-D-ribosylamino)methylideneamino]imidazole-4-carboxamide [RHEA:20049]
  1-(5-phospho-beta-D-ribosyl)-ATP + H2O = 1-(5-phospho-beta-D-ribosyl)-5'-AMP + diphosphate + H(+) [RHEA:22828]
Step 4 of 9: 1-(5-phosphoribosyl)-5-[(5-phosphoribosylamino)methylideneamino]imidazole-4-carboxamide isomerase (EC 5.3.1.16). Genes: hisA (CDOO_09160, A0A097IH38)
  1-(5-phospho-beta-D-ribosyl)-5-[(5-phospho-beta-D-ribosylamino)methylideneamino]imidazole-4-carboxamide = 5-[(5-phospho-1-deoxy-D-ribulos-1-ylimino)methylamino]-1-(5-phospho-beta-D-ribosyl)imidazole-4-carboxamide [RHEA:15469]
Step 5 of 9: imidazole glycerol-phosphate synthase (EC 4.3.2.10). Genes: hisF (CDOO_09150, A0A097IH04)
  5-[(5-phospho-1-deoxy-D-ribulos-1-ylimino)methylamino]-1-(5-phospho-beta-D-ribosyl)imidazole-4-carboxamide + L-glutamine = D-erythro-1-(imidazol-4-yl)glycerol 3-phosphate + 5-amino-1-(5-phospho-beta-D-ribosyl)imidazole-4-carboxamide + L-glutamate + H(+) [RHEA:24793]
Step 5 of 9: imidazole glycerol-phosphate synthase (EC 4.3.2.10); glutaminase (EC 3.5.1.2). Genes: hisH (CDOO_09175, A0A097IH10)
  5-[(5-phospho-1-deoxy-D-ribulos-1-ylimino)methylamino]-1-(5-phospho-beta-D-ribosyl)imidazole-4-carboxamide + L-glutamine = D-erythro-1-(imidazol-4-yl)glycerol 3-phosphate + 5-amino-1-(5-phospho-beta-D-ribosyl)imidazole-4-carboxamide + L-glutamate + H(+) [RHEA:24793]
  L-glutamine + H2O = L-glutamate + NH4(+) [RHEA:15889]
Step 6 of 9: imidazoleglycerol-phosphate dehydratase (EC 4.2.1.19). Genes: hisB (CDOO_09190, A0A097IGX8)
  D-erythro-1-(imidazol-4-yl)glycerol 3-phosphate = 3-(imidazol-4-yl)-2-oxopropyl phosphate + H2O [RHEA:11040]
Step 7 of 9: histidinol-phosphate transaminase (EC 2.6.1.9). Genes: hisC (CDOO_09195, A0A097IH33)
  L-histidinol phosphate + 2-oxoglutarate = 3-(imidazol-4-yl)-2-oxopropyl phosphate + L-glutamate [RHEA:23744]
Step 8 of 9: histidinol-phosphatase (EC 3.1.3.15). Genes: CDOO_03895 (A0A097IEC4)
  L-histidinol phosphate + H2O = L-histidinol + phosphate [RHEA:14465]
Step 9 of 9: histidinol dehydrogenase (EC 1.1.1.23). Genes: hisD (CDOO_09200, A0A097IH13)
  L-histidinol + 2 NAD(+) + H2O = L-histidine + 2 NADH + 3 H(+) [RHEA:20641]
